Glyoxylate cycle in Actinomycetospora corticicola

Class: Carbohydrate metabolism. Proteins placed by automatic annotation (unreviewed entries).

Sub-pathway: (S)-malate from isocitrate
Step 2 of 2: malate synthase (EC 2.3.3.9). Genes: glcB (BJ983_002592, A0A7Y9J5T4)
  glyoxylate + acetyl-CoA + H2O = (S)-malate + CoA + H(+) [RHEA:18181]
